One subsystem of AGORA2 Lachnospiraceae nov ERR1204046, a genome-scale metabolic model of Lachnospiraceae nov ERR1204046, version 2.01: 7 reactions and 4 genes.
Reactions are grouped by the subsystem they have in other AGORA2 strains.

reaction | equation | compartment | EC | gene rule | PMID
Erythrose 4-phosphate dehydrogenase | D-Erythrose 4-phosphate + H2O + NAD+ <=> 4-Phospho-D-erythronate + 2 H+ + NADH | cytoplasm | 1.2.1.72 | ERR1204046.contigs.RAST.CDS.2840 | -
Pyridoxine biosynthesis glutamine amidotransferase | Glyceraldehyde 3-phosphate + L-glutamine + D-ribulose 5-phosphate(2-) => L-glutamate + 3 H2O + H+ + phosphate + Pyridoxal 5-phosphate | cytoplasm | 2.4.2.- | - | -
O-Phospho-4-hydroxy-L-threonine:2-oxoglutarate aminotransferase | L-glutamate + 2-Oxo-3-hydroxy-4-phosphobutanoate <=> 2-Oxoglutarate + O-Phospho-4-hydroxy-L-threonine | cytoplasm | 2.6.1.52 | ERR1204046.contigs.RAST.CDS.692 | -
4-Hydroxy-L-threonine synthase | H2O + O-Phospho-4-hydroxy-L-threonine => 4-Hydroxy-L-threonine + phosphate | cytoplasm | 4.2.3.1 | ERR1204046.contigs.RAST.CDS.3405 | -
Pyridoxamine Kinase | ATP + Pyridoxamine => ADP + H+ + Pyridoxamine 5-phosphate | cytoplasm | 2.7.1.35 | ERR1204046.contigs.RAST.CDS.2398 | -
Pyridoxal Kinase | ATP + Pyridoxal => ADP + H+ + Pyridoxal 5-phosphate | cytoplasm | 2.7.1.35 | ERR1204046.contigs.RAST.CDS.2398 | -
Pyridoxine Kinase | ATP + Pyridoxine => ADP + H+ + Pyridoxine 5-phosphate | cytoplasm | 2.7.1.35 | ERR1204046.contigs.RAST.CDS.2398 | -

Subsystem: Vitamin B6 metabolism